Parathyroid hormone synthesis, secretion and action - Pteronotus mesoamericanus (Parnell's mustached bat)
KEGG pathway ppam04928
Organism: Pteronotus mesoamericanus (Parnell's mustached bat) (Eukaryotes > Animals > Mammals > Chiroptera)
Derived from the reference map by orthology, which does not show that the pathway is active here.
Class: Organismal Systems > Endocrine system

Parathyroid hormone (PTH) is a key regulator of calcium and phosphorus homeostasis. The principal regulators of PTH secretion are extracellular ionized calcium (Ca2+) and 1,25-dihydroxyvitamin D (1,25(OH)2D3). Under conditions of dietary Ca restriction, a decrement in serum Ca concentration induces release of PTH from the parathyroid gland. PTH acts on bone and kidney to stimulate bone turnover, increase the circulating levels of 1,25(OH)2D3 and calcium and inhibit the reabsorption of phosphate from the glomerular filtrate. This hormone exerts its actions via binding to the PTH/PTH-related peptide receptor (PTH1R). PTH1R primarily activates two sub-types of heterotrimeric Gproteins: Gs and Gq , which in turn regulate the activity of adenylyl cyclases and phospholipase C (PLC) that control the flow of cAMP/PKA and IP/PKC signaling cascades, respectively.

Interactions and regulation (reference wiring, genes placed by orthology):
Key: -> activation, -| inhibition, => induced expression, =| repressed expression, --- binding, -+- dissociation, ..> indirect effect, -/- lost interaction, ... state change.
Calcium cation -> CASR
CASR -> GNAI1/GNAI3/GNAI2; GNA11/129078244 [GNAQ]
GNAI1/GNAI3/GNAI2 -| ADCY1 group (ADCY1, ADCY2, ADCY3, ADCY4, ADCY5, ADCY6, ADCY7, ADCY8, ADCY9)
ADCY1 group -> 3',5'-Cyclic AMP
GNA11/129078244 [GNAQ] -> PLCB2 group (PLCB2, PLCB3, PLCB4, PLCB1)
PLCB2 group -> D-myo-Inositol 1,4,5-trisphosphate
D-myo-Inositol 1,4,5-trisphosphate -> ITPR1/ITPR2/ITPR3
GCM1/GCM2 => PTH
MAFB => PTH
GATA3 => PTH
SP1 => PTH
FGF23 -> FGFR1
FGFR1 --- KL
Calcitriol -> VDR
VDR =| PTH
MAPK3/MAPK1 -> EGR1
EGR1 =| PTH
the complex of FGFR1 + KL -> MAPK3/MAPK1 (indirect effect)
MAPK3/MAPK1 -> SGK1 (phosphorylation)
MAPK3/MAPK1 -| 129076031 [CYP27B1] (indirect effect)
MAPK3/MAPK1 -> 129070417 [CYP24A1] (indirect effect)
SGK1 -> WNK3 group (WNK3, WNK1, WNK2, WNK4); NHERF1 (phosphorylation)
WNK3 group -> TRPV5; STK39/OXSR1 (phosphorylation)
STK39/OXSR1 -> SLC12A3 (phosphorylation)
Calcium cation -> PRKCA/PRKCB/PRKCG
PRKCA/PRKCB/PRKCG -> TRPV5; NHERF1 (phosphorylation)
SLC34A1/SLC34A2/SLC34A3 --- NHERF1
PTH -> PTH1R
PTH1R -> ARRB2/ARRB1; GNA11/129078244 [GNAQ]; GNAS/129070597 [GNAS]; GNA12/GNA13; GNAI1/GNAI3/GNAI2
PLCB2 group -> Diacylglycerol
Diacylglycerol -> PRKCA/PRKCB/PRKCG
GNA12/GNA13 -> ARHGEF1/ARHGEF11/AKAP13
ARHGEF1/ARHGEF11/AKAP13 -> RHOA/129074464 [RHOA]/129085967 [RHOA]
RHOA/129074464 [RHOA]/129085967 [RHOA] -> PLD2/PLD1
GNAS/129070597 [GNAS] -> ADCY1 group
3',5'-Cyclic AMP -> PRKACA/PRKACB
PRKACA/PRKACB -> 129076031 [CYP27B1] (indirect effect)
PRKACA/PRKACB -| 129070417 [CYP24A1]; MEF2A/MEF2C/MEF2D (indirect effect)
PRKACA/PRKACB -> TRPV5; NHERF1; NACA/129064149 [EGD2]/129069608 [EGD2]; CREB1 group (CREB1, ATF2, CREB3L4, CREB3L2, CREB3L3, CREB3, CREB3L1, ATF4, CREB5, ATF6B); RUNX2 (phosphorylation)
PRKACA/PRKACB => NR4A2 (indirect effect)
NR4A2 => FGF23
MEF2A/MEF2C/MEF2D => SOST
RUNX2 => MMP13
CREB1 group => TNFSF11; BCL2; CDKN1A; FOS
ARRB2/ARRB1 -> ARAF/BRAF/RAF1
ARAF/BRAF/RAF1 -> MAP2K1 (phosphorylation)
MAP2K1 -> MAPK3/MAPK1 (phosphorylation)
GNAI1/GNAI3/GNAI2 -> MMP14 group (MMP14, MMP15, MMP16, MMP17, MMP24, MMP25)
MMP14 group -> HBEGF
HBEGF -> EGFR
EGFR -> MAPK3/MAPK1 (indirect effect)
PTHLH -> PTH1R
the complex of NACA/129064149 [EGD2]/129069608 [EGD2] + JUND => BGLAP; LRP5/LRP6
FOS --- RUNX2

Genes:
MEF2A (129061236): myocyte-specific enhancer factor 2A isoform X1 [K09260]
PDE4A (129061512): cAMP-specific 3',5'-cyclic phosphodiesterase 4A isoform X1 [K13293; EC 3.1.4.53]
PRKACA (129061554): cAMP-dependent protein kinase catalytic subunit alpha [K04345; EC 2.7.11.11]
NR4A2 (129061637): nuclear receptor subfamily 4 group A member 2 isoform X1 [K08558]
ATF2 (129061773): cyclic AMP-dependent transcription factor ATF-2 [K04450]
STK39 (129061961): STE20/SPS1-related proline-alanine-rich protein kinase [K08835; EC 2.7.11.1]
MEF2D (129062243): myocyte-specific enhancer factor 2D isoform X1 [K09262]
ARHGEF11 (129062262): rho guanine nucleotide exchange factor 11 isoform X1 [K12331]
BGLAP (129062374): osteocalcin [K22609]
CREB3L4 (129062388): LOW QUALITY PROTEIN: cyclic AMP-responsive element-binding protein 3-like protein 4 [K09048]
CREB3L2 (129062851): cyclic AMP-responsive element-binding protein 3-like protein 2 isoform X1 [K09048]
BRAF (129062984): serine/threonine-protein kinase B-raf isoform X1 [K04365; EC 2.7.11.1]
CREB5 (129063111): cyclic AMP-responsive element-binding protein 5 [K09047]
TRPV5 (129063264): transient receptor potential cation channel subfamily V member 5 [K04974]
GNAI1 (129063302): guanine nucleotide-binding protein G(i) subunit alpha-1 [K04630]
GNAI3 (129063882): guanine nucleotide-binding protein G(i) subunit alpha-3 [K04630]
PLCB2 (129064066): 1-phosphatidylinositol 4,5-bisphosphate phosphodiesterase beta-2 [K05858; EC 3.1.4.11]
129064149: nascent polypeptide-associated complex subunit alpha [K03626]
MAP2K1 (129064157): dual specificity mitogen-activated protein kinase kinase 1 [K04368; EC 2.7.12.2]
WNK3 (129064551): LOW QUALITY PROTEIN: serine/threonine-protein kinase WNK3 [K08867; EC 2.7.11.1]
FGFR1 (129064807): fibroblast growth factor receptor 1 isoform X1 [K04362; EC 2.7.10.1]
ARAF (129065223): serine/threonine-protein kinase A-Raf isoform X1 [K08845; EC 2.7.11.1]
PRKACB (129065641): cAMP-dependent protein kinase catalytic subunit beta isoform X1 [K04345; EC 2.7.11.11]
FOS (129065732): protein c-Fos [K04379]
HBEGF (129066419): proheparin-binding EGF-like growth factor [K08523]
SLC34A1 (129066462): sodium-dependent phosphate transport protein 2A isoform X1 [K14683]
EGR1 (129066651): early growth response protein 1 [K09203]
GCM1 (129067095): chorion-specific transcription factor GCMa [K21598]
ADCY3 (129067273): adenylate cyclase type 3 [K08043; EC 4.6.1.1]
ATF6B (129067339): cyclic AMP-dependent transcription factor ATF-6 beta isoform X1 [K09049]
RXRB (129067366): retinoic acid receptor RXR-beta isoform X1 [K08525]
ITPR3 (129067386): inositol 1,4,5-trisphosphate receptor type 3 [K04960]
CDKN1A (129067419): cyclin-dependent kinase inhibitor 1 [K06625]
RUNX2 (129067498): runt-related transcription factor 2 isoform X1 [K09278]
SGK1 (129067792): serine/threonine-protein kinase Sgk1 isoform X1 [K13302; EC 2.7.11.1]
SLC12A3 (129068145): solute carrier family 12 member 3 isoform X1 [K14426]
ADCY7 (129068161): adenylate cyclase type 7 [K08047; EC 4.6.1.1]
LRP5 (129068530): low-density lipoprotein receptor-related protein 5 [K03068]
PLCB3 (129068613): 1-phosphatidylinositol 4,5-bisphosphate phosphodiesterase beta-3 [K05858; EC 3.1.4.11]
EGFR (129068919): epidermal growth factor receptor isoform X1 [K04361; EC 2.7.10.1]
ADCY1 (129068928): adenylate cyclase type 1 [K08041; EC 4.6.1.1]
129069608: nascent polypeptide-associated complex subunit alpha [K03626]
GNA12 (129069895): guanine nucleotide-binding protein subunit alpha-12 [K04346]
PRKCA (129070225): protein kinase C alpha type [K02677; EC 2.7.11.13]
GNA13 (129070232): guanine nucleotide-binding protein subunit alpha-13 [K04639]
129070417: vitamin D3 24-hydroxylase [K07436; EC 1.14.15.16]
GNAS (129070595): guanine nucleotide-binding protein G(s) subunit alpha isoforms XLas isoform X1 [K04632]
129070597: neuroendocrine secretory protein 55-like [K04632]
MAFB (129070700): transcription factor MafB [K09036]
MMP24 (129070744): matrix metalloproteinase-24 [K08002; EC 3.4.24.-]
PLCB4 (129070855): 1-phosphatidylinositol 4,5-bisphosphate phosphodiesterase beta-4 isoform X1 [K05858; EC 3.1.4.11]
PLCB1 (129070857): 1-phosphatidylinositol 4,5-bisphosphate phosphodiesterase beta-1 isoform X1 [K05858; EC 3.1.4.11]
PDE4B (129071182): cAMP-specific 3',5'-cyclic phosphodiesterase 4B isoform X1 [K13293; EC 3.1.4.53]
CASR (129071709): extracellular calcium-sensing receptor isoform X1 [K04612]
ADCY5 (129071827): adenylate cyclase type 5 [K08045; EC 4.6.1.1]
ARRB2 (129072330): beta-arrestin-2 isoform X1 [K04439]
PLD2 (129072342): phospholipase D2 [K01115; EC 3.1.4.4]
ARRB1 (129072755): beta-arrestin-1 isoform X1 [K04439]
WNK1 (129073513): serine/threonine-protein kinase WNK1 isoform X1 [K08867; EC 2.7.11.1]
MMP14 (129074125): matrix metalloproteinase-14 [K07763; EC 3.4.24.80]
ADCY4 (129074168): adenylate cyclase type 4 [K08044; EC 4.6.1.1]
FGF23 (129074223): fibroblast growth factor 23 [K22428]
GNA11 (129074308): guanine nucleotide-binding protein subunit alpha-11 [K04635]
129074464: transforming protein RhoA-like isoform X1 [K04513]
ADCY2 (129074539): adenylate cyclase type 2 isoform X1 [K08042; EC 4.6.1.1]
PDE4D (129074562): cAMP-specific 3',5'-cyclic phosphodiesterase 4D isoform X1 [K13293; EC 3.1.4.53]
MEF2C (129074670): myocyte-specific enhancer factor 2C isoform X1 [K04454]
PDE4C (129074844): cAMP-specific 3',5'-cyclic phosphodiesterase 4C isoform X1 [K13293; EC 3.1.4.53]
JUND (129074845): transcription factor JunD [K04449]
MMP15 (129075110): matrix metalloproteinase-15 [K07995; EC 3.4.24.-]
ARHGEF1 (129075423): rho guanine nucleotide exchange factor 1 isoform X1 [K12330]
NACA (129075790): nascent polypeptide-associated complex subunit alpha isoform X1 [K03626]
129076031: calcidiol 1-monooxygenase (25-hydroxyvitamin D3 1alpha-hydroxylase) [K07438; EC 1.14.15.18]
PLD1 (129076361): phospholipase D1 isoform X1 [K01115; EC 3.1.4.4]
PRKCB (129076731): protein kinase C beta type isoform X1 [K19662; EC 2.7.11.13]
SLC34A2 (129077697): sodium-dependent phosphate transport protein 2B [K14683]
ATF4 (129077836): cyclic AMP-dependent transcription factor ATF-4 [K04374]
MAPK3 (129078069): mitogen-activated protein kinase 3 [K04371; EC 2.7.11.24]
CREB3L3 (129078156): cyclic AMP-responsive element-binding protein 3-like protein 3 isoform X1 [K09048]
129078244: guanine nucleotide-binding protein G(q) subunit alpha [K04634]
BCL2 (129078764): apoptosis regulator Bcl-2 isoform X1 [K02161]
RXRA (129079171): retinoic acid receptor RXR-alpha isoform X1 [K08524]
CREB3 (129079431): cyclic AMP-responsive element-binding protein 3 isoform X1 [K09048]
SLC34A3 (129079451): sodium-dependent phosphate transport protein 2C [K14683]
AKAP13 (129079950): A-kinase anchor protein 13 isoform X1 [K16529]
CREB1 (129080390): cyclic AMP-responsive element-binding protein 1 isoform X1 [K05870]
PTH (129080781): parathyroid hormone [K05261]
TNFSF11 (129081082): tumor necrosis factor ligand superfamily member 11 [K05473]
KL (129081139): klotho [K14756; EC 3.2.1.31]
CREB3L1 (129081516): cyclic AMP-responsive element-binding protein 3-like protein 1 [K09048]
PRKCG (129081586): protein kinase C gamma type isoform X1 [K19663; EC 2.7.11.13]
RXRG (129082073): retinoic acid receptor RXR-gamma [K08526]
WNK2 (129082342): serine/threonine-protein kinase WNK2 isoform X1 [K08867; EC 2.7.11.1]
MMP25 (129083380): matrix metalloproteinase-25 [K08003; EC 3.4.24.-]
ADCY9 (129083643): adenylate cyclase type 9 [K08049; EC 4.6.1.1]
ADCY8 (129084082): adenylate cyclase type 8 [K08048; EC 4.6.1.1]
GATA3 (129084485): trans-acting T-cell-specific transcription factor GATA-3 [K17895]
VDR (129084682): vitamin D3 receptor [K08539]
PTHLH (129084699): parathyroid hormone-related protein [K22608]
SP1 (129084812): transcription factor Sp1 [K04684]
ADCY6 (129084881): adenylate cyclase type 6 [K08046; EC 4.6.1.1]
ITPR2 (129084965): inositol 1,4,5-trisphosphate receptor type 2 [K04959]
LRP6 (129085017): low-density lipoprotein receptor-related protein 6 isoform X1 [K03068]
GCM2 (129085691): chorion-specific transcription factor GCMb [K21598]
129085967: LOW QUALITY PROTEIN: transforming protein RhoA-like [K04513]
MMP13 (129086167): collagenase 3 [K07994; EC 3.4.24.-]
MAPK1 (129086248): mitogen-activated protein kinase 1 [K04371; EC 2.7.11.24]
SOST (129086486): sclerostin [K16834]
NHERF1 (129086502): Na(+)/H(+) exchange regulatory cofactor NHE-RF1 [K13365]
WNK4 (129087032): serine/threonine-protein kinase WNK4 [K08867; EC 2.7.11.1]
MMP17 (129087119): matrix metalloproteinase-17 [K07997; EC 3.4.24.-]
ITPR1 (129087685): inositol 1,4,5-trisphosphate receptor type 1 isoform X1 [K04958]
RHOA (129087688): transforming protein RhoA [K04513]
PTH1R (129087780): parathyroid hormone/parathyroid hormone-related peptide receptor [K04585]
GNAI2 (129087786): guanine nucleotide-binding protein G(i) subunit alpha-2 [K04630]
MMP16 (129087971): matrix metalloproteinase-16 [K07996; EC 3.4.24.-]
OXSR1 (129088259): serine/threonine-protein kinase OSR1 isoform X1 [K08835; EC 2.7.11.1]
RAF1 (129088423): RAF proto-oncogene serine/threonine-protein kinase isoform X1 [K04366; EC 2.7.11.1]

Compounds on the reference map, across all species:
Orthophosphate; AMP; Calcium cation; Diacylglycerol; 3',5'-Cyclic AMP; Cl-; D-myo-Inositol 1,4,5-trisphosphate; Sodium cation; Calcidiol; Calcitriol; Calcitetrol

Related pathways:
ErbB signaling pathway; Calcium signaling pathway; cAMP signaling pathway; Wnt signaling pathway; Osteoclast differentiation; Endocrine and other factor-regulated calcium reabsorption
